Drug metabolism - other enzymes in unclassified Lachnospiraceae (metagenomic species pangenome msp_0480)
Subsystem of Gut microbiome atlas model msp_0480, a genome-scale metabolic model of unclassified Lachnospiraceae (metagenomic species pangenome msp_0480). It holds 4 reactions.
The model file names no subsystems; reactions are grouped by the subsystem or pathway that their identifiers have in BiGG, VMH, KEGG or MetaCyc, so a group may be only a fragment of its pathway.

1. ATP:5-fluorouridine 5'-phosphotransferase, EC 2.7.1.48
   ATP + 5-Fluorouridine <-> ADP + 5-Fluorouridine monophosphate  (cytosol)

2. 6-thioinosine 5'-monophosphate:NAD+ oxidoreductase, EC 1.1.1.205
   H2O + NAD + 6-Thioinosine 5'-monophosphate <-> NADH + H+ + 6-Thioxanthine 5'-monophosphate  (cytosol)

3. 6-thioxanthine 5'-monophosphate:L-glutamine amido-ligase, EC 6.3.5.2
   PPi + AMP + L-Glutamate + H+ + 6-Thioguanosine monophosphate -> H2O + ATP + L-Glutamine + 6-Thioxanthine 5'-monophosphate  (cytosol)

4. SN38 glucuronide glucuronosohydrolase, EC 3.2.1.31
   H2O + SN-38G -> Glucuronate + SN-38  (cytosol)